Urea cycle in Clostridium drakei

Class: Nitrogen metabolism. Proteins placed by automatic annotation (unreviewed entries).

Sub-pathway: L-ornithine and urea from L-arginine
Step 1 of 1: arginase (EC 3.5.3.1). Genes: B9W14_11810 (A0A2U8DQW2)
  L-arginine + H2O = urea + L-ornithine [RHEA:20569]
